Phenylalanine, tyrosine and tryptophan biosynthesis - Mycolicibacterium parafortuitum
KEGG pathway mpat00400
Organism: Mycolicibacterium parafortuitum (Prokaryotes > Bacteria > Actinomycetota > Mycolicibacterium)
The steps and any description are KEGG's general ones. This genome's genes are matched to them by orthology.
Only part of this genome's gene assignments is listed here.
Class: Metabolism > Amino acid metabolism

Shikimate pathway, phosphoenolpyruvate + erythrose-4P => chorismate (module M00022, complete in this genome):
(1) Phosphoenolpyruvate + D-Erythrose 4-phosphate => 2-Dehydro-3-deoxy-D-arabino-heptonate 7-phosphate. Reaction R01826.
(2) 2-Dehydro-3-deoxy-D-arabino-heptonate 7-phosphate => 3-Dehydroquinate. 2-Dehydro-3-deoxy-D-arabino-heptonate 7-phosphate <=> 3-Dehydroquinate + Orthophosphate (R03083, EC 4.2.3.4). Catalysed by 3-dehydroquinate synthase: aroB (MPNTM1_04368).
(3) 3-Dehydroquinate <=> 3-Dehydroshikimate. 3-Dehydroquinate <=> 3-Dehydroshikimate + H2O (R03084, EC 4.2.1.10). Catalysed by 3-dehydroquinate dehydratase II: aroQ (MPNTM1_05434).
(4) 3-Dehydroshikimate <=> Shikimate. Reaction R02413.
(5) Shikimate => Shikimate 3-phosphate. ATP + Shikimate <=> ADP + Shikimate 3-phosphate (R02412, EC 2.7.1.71). Catalysed by shikimate kinase: aroK_2 (MPNTM1_04369).
(6) Shikimate 3-phosphate <=> 5-O-(1-Carboxyvinyl)-3-phosphoshikimate. Phosphoenolpyruvate + Shikimate 3-phosphate <=> Orthophosphate + 5-O-(1-Carboxyvinyl)-3-phosphoshikimate (R03460, EC 2.5.1.19). Catalysed by 3-phosphoshikimate 1-carboxyvinyltransferase: aroA (MPNTM1_05447).
(7) 5-O-(1-Carboxyvinyl)-3-phosphoshikimate => Chorismate. 5-O-(1-Carboxyvinyl)-3-phosphoshikimate <=> Chorismate + Orthophosphate (R01714, EC 4.2.3.5). Catalysed by chorismate synthase: aroC (MPNTM1_04370).

Further reactions:
- Chorismate => Anthranilate. Chorismate + Ammonia <=> Anthranilate + Pyruvate + H2O (R00985, EC 4.1.3.27). Catalysed by anthranilate synthase component I: trpE (MPNTM1_04221).
- Chorismate => Anthranilate. Chorismate + L-Glutamine <=> Anthranilate + Pyruvate + L-Glutamate (R00986, EC 4.1.3.27). Catalysed by anthranilate synthase component I: trpE.
- Indoleglycerol phosphate <=> L-Tryptophan. L-Serine + Indoleglycerol phosphate <=> L-Tryptophan + D-Glyceraldehyde 3-phosphate + H2O (R02722, EC 4.2.1.20). Catalysed by tryptophan synthase alpha chain: trpA (MPNTM1_04217).
- Prephenate => Phenylpyruvate. Prephenate <=> Phenylpyruvate + H2O + CO2 (R01373, EC 4.2.1.51). Catalysed by prephenate dehydratase: pheA (MPNTM1_01587).
- Phenylpyruvate <=> L-Phenylalanine. L-Phenylalanine + 2-Oxoglutarate <=> Phenylpyruvate + L-Glutamate (R00694, EC 2.6.1.9). Catalysed by histidinol-phosphate aminotransferase: pat (MPNTM1_01637), hisC (MPNTM1_04230).
- 3-(4-Hydroxyphenyl)pyruvate <=> L-Tyrosine. L-Tyrosine + 2-Oxoglutarate <=> 3-(4-Hydroxyphenyl)pyruvate + L-Glutamate (R00734, EC 2.6.1.9). Catalysed by histidinol-phosphate aminotransferase: pat, hisC.
- L-Arogenate => L-Phenylalanine. L-Arogenate <=> L-Phenylalanine + H2O + CO2 (R00691, EC 4.2.1.51). Catalysed by prephenate dehydratase: pheA.
- Shikimate <=> 3-Dehydroshikimate. Shikimate + NAD+ <=> 3-Dehydroshikimate + NADH + H+ (R06847, EC 1.1.1.24). Catalysed by quinate/shikimate dehydrogenase (NAD+): aroE_2 (MPNTM1_05398).
- Indoleglycerol phosphate <=> Indole. Indoleglycerol phosphate <=> Indole + D-Glyceraldehyde 3-phosphate (R02340, EC 4.2.1.20). Catalysed by tryptophan synthase alpha chain: trpA.
- Indole => L-Tryptophan. L-Serine + Indole <=> L-Tryptophan + H2O (R00674, EC 4.2.1.20). Catalysed by tryptophan synthase alpha chain: trpA.
- Quinate <=> 3-Dehydroquinate. Quinate + NAD+ <=> 3-Dehydroquinate + NADH + H+ (R01872, EC 1.1.1.24). Catalysed by quinate/shikimate dehydrogenase (NAD+): aroE_2.

Modules complete in this genome:
- Shikimate pathway, phosphoenolpyruvate + erythrose-4P => chorismate (M00022)
